A KEGG organism pathway
Organism: Dechloromonas denitrificans (Prokaryotes > Bacteria > Betaproteobacteria > Dechloromonas)
Genes are placed on KEGG's reference pathway by orthology. The organism may not use every step.

Reactions:
* L-Aspartate => 4-Phospho-L-aspartate. ATP + L-Aspartate <=> ADP + 4-Phospho-L-aspartate (R00480, EC 2.7.2.4). Catalysed by aspartate kinase: KI615_09215.
* Sulfate => Adenylyl sulfate. ATP + Sulfate <=> Diphosphate + Adenylyl sulfate (R00529, EC 2.7.7.4). Catalysed by sulfate adenylyltransferase subunit 1: KI615_13925; sulfate adenylyltransferase subunit 2: cysD (KI615_13920).
* Pyruvate + L-Aspartate 4-semialdehyde => (2S,4S)-4-Hydroxy-2,3,4,5-tetrahydrodipicolinate. L-Aspartate 4-semialdehyde + Pyruvate <=> (2S,4S)-4-Hydroxy-2,3,4,5-tetrahydrodipicolinate + H2O (R10147, EC 4.3.3.7). Catalysed by 4-hydroxy-tetrahydrodipicolinate synthase: dapA (KI615_17695).
* (2S,4S)-4-Hydroxy-2,3,4,5-tetrahydrodipicolinate => 2,3,4,5-Tetrahydrodipicolinate. 2,3,4,5-Tetrahydrodipicolinate + NAD+ + H2O <=> (2S,4S)-4-Hydroxy-2,3,4,5-tetrahydrodipicolinate + NADH + H+ (R04198, EC 1.17.1.8). Catalysed by 4-hydroxy-tetrahydrodipicolinate reductase: dapB (KI615_17250).
* (2S,4S)-4-Hydroxy-2,3,4,5-tetrahydrodipicolinate => 2,3,4,5-Tetrahydrodipicolinate. 2,3,4,5-Tetrahydrodipicolinate + NADP+ + H2O <=> (2S,4S)-4-Hydroxy-2,3,4,5-tetrahydrodipicolinate + NADPH + H+ (R04199, EC 1.17.1.8). Catalysed by 4-hydroxy-tetrahydrodipicolinate reductase: dapB.
* (S)-4-Hydroxymandelate => 4-Hydroxyphenylglyoxylate. (S)-4-Hydroxymandelate + Oxygen <=> 4-Hydroxyphenylglyoxylate + Hydrogen peroxide (R06633, EC 1.1.3.46). Catalysed by 4-hydroxymandelate oxidase: KI615_16175.

Other genes on the map:
* asd (KI615_17465): aspartate-semialdehyde dehydrogenase [K00133; EC 1.2.1.11]

This pathway is Monobactam biosynthesis - Dechloromonas denitrificans.
KEGG pathway dden00261
Class: Metabolism > Biosynthesis of other secondary metabolites

Monobactams are beta-lactam antibiotics containing a monocyclic beta-lactam nucleus, which is structurally different from penicillin and cephalosporin core structures with another fused ring. This diagram shows biosynthesis of nocardicin A, a naturally occurring monobactam, via the pentapeptide formed by condensation of L-4-hydroxyphenylglycine (L-pHPG), L-arginine and L-serine. Other naturally occurring monobactams are also shown but the biosynthetic pathway is not yet fully characterized. Sulfazecin and other 3-aminomonobactamic acid derivatives are derived from serine or threonine, and tabtoxinine-beta-lactam is a phytotoxin. Aztreonam, a synthetic monobactam originally isolated as SQ 26,180 from Chromobacterium violaceum, is the first clinically used monobactam.
